Regulon: BnaA03g19970D targets
Species: Brassica napus
Database: PlantRegMap
Method: promoter motif matches that lie in conserved elements or pass the FunTFBS conservation filter

Targets with a functional binding site (FunTFBS) (373):
BnaA02g20750D, BnaAnng36210D, BnaCnng31860D, BnaC05g45100D, BnaC09g12180D, BnaC02g02150D, BnaA03g31510D, BnaC04g27370D, BnaA10g21070D, BnaA07g30260D, BnaC07g11760D, BnaC09g37360D, BNAC02G02150D, BnaA10g12540D, BnaCnng19320D, BnaC08g32320D, BnaC03g00660D, BNAA09G07830D, BnaA09g16190D, BnaC02g05770D, BnaA10g17770D, BnaCnng46680D, BnaA08g03330D, BnaC04g00630D, BnaA01g32870D,
BnaA09g44220D, BnaC04g46560D, BnaA06g32290D, BnaA06g00600D, BnaA04g27920D, BnaA06g13890D, BnaCnng76620D, BnaC06g25100D, BnaA08g09690D, BnaC04g01770D, BnaA07g16530D, BnaA01g06270D, BnaC02g38440D, BnaC06g24550D, BnaA04g26370D, BnaCnng29160D, BnaC03g03880D, BnaA05g17250D, BnaA09g51020D, BnaA09g39970D, BnaC01g23360D, BnaA08g07440D, BnaCnng36930D, BnaA07g37130D, BNAA01G19400D,
BnaCnng24950D, BnaAnng01740D, BNAC05G38220D, BnaA09g39960D, BnaAnng26610D, BnaA09g21830D, BnaC04g24920D, BnaA06g29010D, BnaC05g36510D, BnaA07g23740D, BnaC05g14870D, BnaA06g04670D, BnaC08g35840D, BnaA02g10970D, BnaC03g37350D, BnaA08g27540D, BnaC09g24710D, BnaA10g21200D, BNAC03G39960D, BnaA03g18710D, BnaC07g24370D, BnaC04g54960D, BnaC03g66050D, BnaC04g01760D, BnaA09g44290D,
BNAC05G13390D, BnaC01g39910D, BnaC09g09060D, BnaC06g36350D, BnaC09g45180D, BnaA05g01080D, BnaC09g16980D, BnaA09g09520D, BnaC06g15470D, BnaC01g12810D, BnaAnng04290D, BnaCnng44730D, BnaA05g33910D, BnaC04g51180D, BnaC03g37020D, BnaC02g27240D, BnaC06g35390D, BnaA08g21760D, BnaC02g37650D, BnaA04g02720D, BnaA06g24540D, BnaC05g06130D, BnaC07g23820D, BnaC03g70180D, BnaA07g05070D,
BnaC02g05760D, BnaA06g11530D, BnaC06g42630D, BnaA05g00350D, BnaC08g50010D, BnaA06g10000D, BnaAnng27100D, BnaA07g16660D, BnaA06g15260D, BnaC09g41130D, BnaC06g23110D, BnaC07g00040D, BnaCnng16690D, BNAA06G32090D, BnaC09g48160D, BnaC01g16650D, BnaA10g11850D, BnaAnng22560D, BnaA08g31310D, BnaAnng24620D, BnaA10g24550D, BnaC07g27660D, BNAC09G01470D, BNAC02G27250D, BnaC09g42770D,
BnaCnng27340D, BnaC01g10230D, BnaA02g34120D, BnaC02g25420D, BnaC09g11140D, BnaA09g03940D, BnaA06g11580D, BnaC03g39950D, BnaC09g42760D, BnaC03g17300D, BnaA06g13230D, BnaC03g13110D, BnaC04g34390D, BnaA10g28190D, BnaCnng19170D, BnaC09g01130D, BnaC03g30720D, BnaCnng44740D, BnaA08g00670D, BnaA09g39160D, BnaC07g28360D, BnaC02g17510D, BnaC03g58890D, BnaC09g09670D, BnaC07g33000D,
BnaA02g13350D, BnaA07g31570D, BnaC04g36430D, BnaA09g45580D, BnaC03g22220D, BNAC05G15020D, BnaA06g23380D, BnaA09g48830D, BnaC02g40920D, BnaC03g37510D, BnaA09g44370D, BnaA07g15460D, BnaCnng63310D, BNAC09G50070D, BNAC09G45170D, BnaA02g17000D, BnaA07g38420D, BnaAnng37980D, BnaC01g02020D, BnaC09g10790D, BnaA02g02910D, BnaAnng09200D, BnaA03g47250D, BnaC08g08220D, BnaC08g03610D,
BnaCnng41870D, BnaC03g49920D, BnaC08g35210D, BnaA08g22160D, BnaA03g33130D, BnaA03g18060D, BnaC01g41040D, BnaC09g24030D, BnaA10g12450D, BnaA05g09150D, BnaCnng63200D, BnaC03g70170D, BnaA05g00360D, BnaAnng09030D, BnaA05g26740D, BnaC08g28500D, BnaC06g20190D, BnaC09g45380D, BnaA07g31420D, BnaCnng65760D, BnaA06g32680D, BNAC05G40760D, BNAA07G19360D, BnaA01g02620D, BnaA09g11430D,
BnaA01g02640D, BnaC04g51170D, BnaA01g13540D, BnaA05g30640D, BnaA10g11900D, BnaA06g10010D, BnaC04g02750D, BnaA09g00790D, BNAC09G07980D, BnaA04g08640D, BnaC07g24360D, BnaC06g41870D, BnaC08g18660D, BnaC09g11130D, BnaA04g24850D, BNAA10G23470D, BnaA05g23070D, BnaA07g00690D, BnaC02g48140D, BnaC03g07940D, BnaC08g19310D, BnaC05g13410D, BnaC01g15760D, BnaA04g28480D, BnaA10g10430D,
BnaC07g39770D, BNAC06G33710D, BnaC08g31040D, BnaA09g42730D, BnaC02g25060D, BnaC02g17150D, BnaA10g19070D, BnaC09g49440D, BnaC07g27040D, BnaA05g33920D, BnaA03g11180D, BnaA09g43240D, BnaC01g17600D, BnaA04g26380D, BnaC06g31870D, BnaC07g39780D, BnaUnng01150D, BnaA01g00990D, BnaA07g31430D, BnaC03g50780D, BnaA09g35380D, BnaC05g13400D, BnaC05g15310D, BnaA06g28660D, BnaC03g21580D,
BnaCnng31850D, BnaA02g28730D, BnaC06g36210D, BnaC01g23800D, BnaA09g48480D, BnaA09g45040D, BnaC01g09810D, BnaA03g57280D, BnaA05g28470D, BnaA09g36810D, BnaA02g23180D, BnaC06g04530D, BnaC08g37870D, BnaA05g12930D, BnaA08g30930D, BnaC02g06560D, BnaC03g69420D, BnaA06g28440D, BnaC05g21520D, BnaC02g48820D, BnaA03g33830D, BnaA03g34490D, BnaC08g32330D, BnaA03g01520D, BnaA09g27740D,
BnaCnng31930D, BnaC05g43890D, BnaA03g59870D, BnaA03g35930D, BnaA05g24180D, BnaC08g26740D, BnaA04g02730D, BnaA02g00440D, BnaC06g40830D, BnaA07g28820D, BnaA01g08620D, BnaCnng31920D, BnaA03g47530D, BnaAnng15210D, BnaC09g10780D, BnaA10g21060D, BnaCnng16620D, BnaA04g04820D, BnaA09g09590D, BnaA10g25140D, BnaC03g36420D, BnaA02g33070D, BnaC01g16050D, BnaC02g00420D, BNAC03G37520D,
BnaC05g00500D, BnaAnng28280D, BnaA08g00660D, BnaC05g37900D, BnaA03g56750D, BnaA03g31090D, BnaA02g33910D, BnaC03g17400D, BnaC04g42700D, BnaA06g13700D, BnaA07g07110D, BnaA05g34220D, BnaC06g36360D, BnaC08g36830D, BnaC08g47120D, BnaC06g35860D, BnaA06g11540D, BnaC03g00670D, BnaA05g29550D, BnaAnng10570D, BnaA01g34710D, BnaC05g42780D, BnaC07g38780D, BnaC05g02730D, BnaAnng15200D,
BnaA07g00700D, BnaA01g14930D, BnaC09g34870D, BnaC03g77680D, BnaC06g39450D, BnaA03g21530D, BnaA10g11910D, BnaA01g19750D, BnaA09g08780D, BnaC05g47100D, BnaA10g11860D, BnaA07g24040D, BnaC07g24110D, BnaC01g00680D, BnaA08g30950D, BnaA06g07370D, BnaA08g11150D, BnaC05g06140D, BnaA05g27470D, BnaA10g02850D, BnaC09g07180D, BnaC05g16810D, BnaA07g38430D, BnaA03g46510D, BnaC04g30870D,
BnaCnng25290D, BnaC04g10560D, BnaA01g33420D, BnaA01g11350D, BnaA06g03860D, BnaC03g37030D, BnaC05g05890D, BnaA09g15290D, BnaC03g41490D, BnaC07g10690D, BnaA01g32200D, BnaC09g34740D, BnaC05g35960D, BnaC04g10590D, BnaA01g34990D, BnaC04g46130D, BnaC03g60870D, BnaA03g47520D, BnaCnng08710D, BnaA07g06760D, BnaA03g06200D, BnaA06g32080D, BnaC08g46210D
